One subsystem of Flavobacterium_frigidarium_A8_bc54__testmultiplegenomes.RAST.fbamodel (TheMEMOLab/SalmonMicrobialGenomeAtlas_SMGA), a genome-scale metabolic model of Flavobacterium frigidarium: 19 reactions and 25 genes.
The model file names no subsystems; reactions are grouped by the subsystem or pathway that their identifiers have in BiGG, VMH, KEGG or MetaCyc, so a group may be only a fragment of its pathway.

- H+ + Carbamoylphosphate + N2-Succinyl-L-ornithine → Phosphate + N-Succinyl-L-citrulline in the cytosol_0. carbamoyl-phosphate:N2-succinyl-L-ornithine carbamoyltransferase (EC 2.1.3.11), encoded by Flavobacterium_frigidarium_A8_bc54__testmultiplegenomes.RAST.CDS.3236.
- H2O + 4-Guanidinobutanamide → NH3 + 4-Guanidinobutanoate in the cytosol_0. 4-Guanidinobutanamide amidohydrolase (EC 3.5.1.4), encoded by Flavobacterium_frigidarium_A8_bc54__testmultiplegenomes.RAST.CDS.2617.
- L-Arginine + H+ → CO2 + Agmatine in the cytosol_0. L arginine carboxy lyase agmatine forming (EC 4.1.1.19), encoded by Flavobacterium_frigidarium_A8_bc54__testmultiplegenomes.RAST.CDS.3056.
- H2O + Agmatine → NH3 + N-Carbamoylputrescine in the cytosol_0. Agmatine iminohydrolase (EC 3.5.3.12), encoded by Flavobacterium_frigidarium_A8_bc54__testmultiplegenomes.RAST.CDS.2615 or Flavobacterium_frigidarium_A8_bc54__testmultiplegenomes.RAST.CDS.2614.
- H2O + 2 H+ + N-Carbamoylputrescine → CO2 + NH3 + Putrescine in the cytosol_0. N-Carbamoylputrescine amidohydrolase (EC 3.5.1.53), encoded by Flavobacterium_frigidarium_A8_bc54__testmultiplegenomes.RAST.CDS.2616 or Flavobacterium_frigidarium_A8_bc54__testmultiplegenomes.RAST.CDS.2617.
- H2O + L-Arginine → Ornithine + Urea in the cytosol_0. L-Arginine amidinohydrolase (EC 3.5.3.1), encoded by Flavobacterium_frigidarium_A8_bc54__testmultiplegenomes.RAST.CDS.2327.
- H2O + N-Acetylornithine ⇌ Acetate + Ornithine in the cytosol_0. N2-Acetyl-L-ornithine amidohydrolase (EC 3.5.1.14, 3.5.1.16), encoded by Flavobacterium_frigidarium_A8_bc54__testmultiplegenomes.RAST.CDS.1404.
- H2O + N-Acetyl-L-citrulline ⇌ Acetate + Citrulline in the cytosol_0. N-acetyl-L-citrulline amidohydrolase (EC 3.5.1.16), encoded by Flavobacterium_frigidarium_A8_bc54__testmultiplegenomes.RAST.CDS.1404.
- 2-Oxoglutarate + Ornithine ⇌ L-Glutamate + L-Glutamate5-semialdehyde in the cytosol_0. L-Ornithine:2-oxo-acid aminotransferase (EC 2.6.1.13), encoded by Flavobacterium_frigidarium_A8_bc54__testmultiplegenomes.RAST.CDS.2325 or Flavobacterium_frigidarium_A8_bc54__testmultiplegenomes.RAST.CDS.2326.
- ATP + L-Glutamate → ADP + L-Glutamyl 5-phosphate in the cytosol_0. ATP:L-glutamate 5-phosphotransferase (EC 2.7.2.11), encoded by Flavobacterium_frigidarium_A8_bc54__testmultiplegenomes.RAST.CDS.3235.
- NADPH + H+ + L-Glutamyl 5-phosphate → NADP + Phosphate + L-Glutamate5-semialdehyde in the cytosol_0. L glutamate 5 semialdehyde NADP plus 5 oxidoreductase phosphorylating (EC 1.2.1.41), encoded by Flavobacterium_frigidarium_A8_bc54__testmultiplegenomes.RAST.CDS.3234.
- L-Glutamate5-semialdehyde → H2O + H+ + 1-Pyrroline-5-carboxylate in the cytosol_0. L-glutamate 5-semialdehyde dehydratase (spontaneous), encoded by unknown gene.
- NADP + L-Proline ⇌ NADPH + 2 H+ + 1-Pyrroline-5-carboxylate in the cytosol_0. L-Proline:NADP+ 5-oxidoreductase (EC 1.5.1.2), encoded by Flavobacterium_frigidarium_A8_bc54__testmultiplegenomes.RAST.CDS.1113.
- NAD + L-Proline ⇌ NADH + 2 H+ + 1-Pyrroline-5-carboxylate in the cytosol_0. L-Proline:NAD+ 5-oxidoreductase (EC 1.5.1.2), encoded by Flavobacterium_frigidarium_A8_bc54__testmultiplegenomes.RAST.CDS.1113.
- H2O + NAD + L-Glutamate5-semialdehyde → NADH + L-Glutamate + 2 H+ in the cytosol_0. L-Glutamate 5-semialdehyde:NAD+ oxidoreductase (EC 1.2.1.88, 1.5.1.12), encoded by Flavobacterium_frigidarium_A8_bc54__testmultiplegenomes.RAST.CDS.214 or Flavobacterium_frigidarium_A8_bc54__testmultiplegenomes.RAST.CDS.215.
- Acetyl-CoA + L-Glutamate → CoA + H+ + N-Acetyl-L-glutamate in the cytosol_0. Acetyl-CoA:L-glutamate N-acetyltransferase (EC 2.3.1.1), encoded by Flavobacterium_frigidarium_A8_bc54__testmultiplegenomes.RAST.CDS.2159 or Flavobacterium_frigidarium_A8_bc54__testmultiplegenomes.RAST.CDS.3971 or Flavobacterium_frigidarium_A8_bc54__testmultiplegenomes.RAST.CDS.2946 or Flavobacterium_frigidarium_A8_bc54__testmultiplegenomes.RAST.CDS.2611 or Flavobacterium_frigidarium_A8_bc54__testmultiplegenomes.RAST.CDS.3937.
- H2O + NADP + 4-Aminobutanal → NADPH + 2 H+ + GABA in the cytosol_0. 4-Aminobutyraldehyde:NAD+ oxidoreductase (EC 1.2.1.3), encoded by Flavobacterium_frigidarium_A8_bc54__testmultiplegenomes.RAST.CDS.2488 or Flavobacterium_frigidarium_A8_bc54__testmultiplegenomes.RAST.CDS.602 or Flavobacterium_frigidarium_A8_bc54__testmultiplegenomes.RAST.CDS.601.
- H2O + NAD + 4-Aminobutanal → NADH + 2 H+ + GABA in the cytosol_0. 4-aminobutanal:NAD+ 1-oxidoreductase (EC 1.2.1.-, 1.2.1.19, 1.2.1.3), encoded by Flavobacterium_frigidarium_A8_bc54__testmultiplegenomes.RAST.CDS.601 or Flavobacterium_frigidarium_A8_bc54__testmultiplegenomes.RAST.CDS.602 or Flavobacterium_frigidarium_A8_bc54__testmultiplegenomes.RAST.CDS.2488.
- NADPH + H+ + n-acetylglutamyl-phosphate → NADP + Phosphate + 2-Acetamido-5-oxopentanoate in the cytosol_0. N acetyl L glutamate 5 semialdehyde NADP plus 5 oxidoreductase phosphrylating (EC 1.2.1.38), encoded by Flavobacterium_frigidarium_A8_bc54__testmultiplegenomes.RAST.CDS.3230 or Flavobacterium_frigidarium_A8_bc54__testmultiplegenomes.RAST.CDS.3229.

Subsystem: Arginine and proline metabolism